EMBL GEMs Prauserella marina DSM 45268: Polyprenyl Metabolism
Organism: Prauserella marina DSM 45268
5 reactions and 2 genes.
The model file names no subsystems; reactions are grouped by the subsystem or pathway that their identifiers have in BiGG, VMH, KEGG or MetaCyc, so a group may be only a fragment of its pathway.

reaction | equation | compartment | EC | gene rule | PMID
DCPDPS | Farnesyl diphosphate + 7 Isopentenyl diphosphate -> 7 Diphosphate + (E,E,E,E,E,E,E,Z,Z) Decaprenyl diphosphate | cytosol | - | - | -
UDPDPS2 | Isopentenyl diphosphate + (E,E,E,E,E,E,E,Z,Z) Decaprenyl diphosphate -> Diphosphate + Undecaprenyl diphosphate | cytosol | - | WP_091795267.1 | -
Decaprenyl synthase | Farnesyl diphosphate + 7 Isopentenyl diphosphate -> 7 Diphosphate + All trans Decaprenyl diphosphate | cytosol | 2.5.1.91 | - | -
Undecaprenyl-diphosphate synthase | Isopentenyl diphosphate + All trans Decaprenyl diphosphate -> Diphosphate + Undecaprenyl diphosphate | cytosol | - | WP_091795267.1 | -
2C-methyl-D-erythritol 2,4 cyclodiphosphate dehydratase | 2-C-methyl-D-erythritol 2,4-cyclodiphosphate + H+ -> 1-hydroxy-2-methyl-2-(E)-butenyl 4-diphosphate + H2O | cytosol | - | WP_091800125.1 | -

Genes: WP_091800125.1, WP_091795267.1